Target: Nfyb
Organism: Mus musculus (translated from human by orthology)
Identifier: P63139
Protein name: Nuclear transcription factor Y subunit beta

Regulation collected from pathway and interaction resources:
- Tp53 (Cellular tumor antigen p53) inhibits Nfyb [HINT, HPRD, SPIKE; PMID 16959611, 23734815, 11096075, 15831478, 17145710]
- Rnf4 (E3 ubiquitin-protein ligase RNF4) activates Nfyb [SIGNOR; PMID 15496512]
- Signalling regulators without a cited paper, each activates Nfyb: Rb1 [Wang]
- Binding partners, no direction known: Cebpz [HPRD, Lit-BM-17; PMID 11306579]; Drap1 [HPRD, IntAct, SPIKE; PMID 16189514, 25416956, 16713569]; Elf1 [HPRD, SPIKE; PMID 9668064, 16189514]; Ep300 [BioGRID, HINT, HPRD, SPIKE; PMID 9799238, 10075648]; Grb2 [SPIKE; PMID 20936779]; Myc [HPRD, Wang; PMID 11282029]; Nfya [BioGRID, CancerCellMap, Cui2007, HINT, HPRD, HuRI, IntAct, Lit-BM-17, NetPath, SPIKE, Wang; PMID 17098936, 8051128, 8754798, 15243141, 15831478, 16959611, 23332751, 31539186, 38470946, 25416956, 32296183, 12857729, 26496610, 17145710]; Nfyc [Cui2007, HINT, HPRD, HuRI, IntAct, Lit-BM-17, NetPath, SPIKE, Wang; PMID 12401788, 23332751, 26496610, 31539186, 33138093, 33961781, 38470946, 9388234, 20936779, 21988832, 32296183, 8754798, 17145710]; Pole4 [HuRI, IntAct; PMID 25416956, 32296183]; Tbp [HPRD, SPIKE; PMID 9153318, 16713569]; Ybx3 [HPRD, SPIKE; PMID 9442396, 16189514]